# RNA biosynthesis > RNA polymerase II-dependent transcription > transcription elongation

Organism: Setaria italica
Source: MapMan bin assignment (PLAZA 5.0)

RNA biosynthesis > RNA polymerase II-dependent transcription > transcription elongation > PAF1C transcription initiation and elongation complex (6):
Seita.1G150300, Seita.2G002800, Seita.3G345900, Seita.6G056600, Seita.8G222600, Seita.9G147700

RNA biosynthesis > RNA polymerase II-dependent transcription > transcription elongation > ELONGATOR transcription elongation complex (9):
Seita.1G037400, Seita.4G204200, Seita.6G194600, Seita.7G143400, Seita.9G016000, Seita.9G073800, Seita.9G171700, Seita.9G445300, Seita.9G501100

RNA biosynthesis > RNA polymerase II-dependent transcription > transcription elongation > SPT4-SPT5 transcription elongation complex (3):
Seita.4G084400, Seita.2G395700, Seita.1G335500

RNA biosynthesis > RNA polymerase II-dependent transcription > transcription elongation > SPT6-IWS1 transcription elongation complex (2):
- Seita.3G193600
- Seita.5G101600

RNA biosynthesis > RNA polymerase II-dependent transcription > transcription elongation > regulatory protein (MINIYO) (1):
Seita.4G233300

RNA biosynthesis > RNA polymerase II-dependent transcription > transcription elongation > TFIIs transcription elongation factor (1):
Seita.9G038600

Identifier: 15.3.5
Parent bin: RNA biosynthesis > RNA polymerase II-dependent transcription
Child terms with annotated genes: RNA biosynthesis > RNA polymerase II-dependent transcription > transcription elongation > PAF1C transcription initiation and elongation complex (6); RNA biosynthesis > RNA polymerase II-dependent transcription > transcription elongation > ELONGATOR transcription elongation complex (9); RNA biosynthesis > RNA polymerase II-dependent transcription > transcription elongation > SPT4-SPT5 transcription elongation complex (3); RNA biosynthesis > RNA polymerase II-dependent transcription > transcription elongation > SPT6-IWS1 transcription elongation complex (2); RNA biosynthesis > RNA polymerase II-dependent transcription > transcription elongation > regulatory protein (MINIYO) (1); RNA biosynthesis > RNA polymerase II-dependent transcription > transcription elongation > TFIIs transcription elongation factor (1)
